Dioxin degradation - Alicyclobacillus acidocaldarius subsp. acidocaldarius DSM 446
KEGG pathway aac00621
Organism: Alicyclobacillus acidocaldarius subsp. acidocaldarius DSM 446 (Prokaryotes > Bacteria > Bacilli > Alicyclobacillus)
Projected from a reference pathway through KEGG orthologs, so not all of it need apply to this organism.
Class: Metabolism > Xenobiotics biodegradation and metabolism

Dioxins and dioxin-like compounds, including PCDDs, PCDFs and PCBs, are persistent organic pollutants (POPs) that are resistant to environmental degradation. However, POPs can be degraded by certain microorganisms with acquisition of a novel set of enzymes, such as biphenyl degradation by Paraburkholderia xenovorans LB400 involving four novel enzymes encoded in operon-like structures. DDT, another POP, and carbazol are also known to be degraded in similar pathways.

## Reactions
- 2-Hydroxy-2,4-pentadienoate => 4-Hydroxy-2-oxopentanoate. 2-Hydroxy-2,4-pentadienoate + H2O <=> 4-Hydroxy-2-oxopentanoate (R02601, EC 4.2.1.80). Catalysed by 2-keto-4-pentenoate hydratase: Aaci_1621.
- 4-Hydroxy-2-oxopentanoate => Pyruvate + Acetaldehyde. Acetaldehyde + Pyruvate <=> 4-Hydroxy-2-oxopentanoate (R00750, EC 4.1.3.39). Catalysed by 4-hydroxy 2-oxovalerate aldolase: Aaci_1619.
- Acetaldehyde => Acetyl-CoA. Acetaldehyde + CoA + NAD+ <=> Acetyl-CoA + NADH + H+ (R00228, EC 1.2.1.10). Catalysed by acetaldehyde dehydrogenase: Aaci_1620.
- 2-Hydroxymuconate <=> gamma-Oxalocrotonate (R03966, EC 5.3.2.6). Catalysed by 4-oxalocrotonate tautomerase: Aaci_1617.
- gamma-Oxalocrotonate => 2-Hydroxy-2,4-pentadienoate. gamma-Oxalocrotonate <=> 2-Hydroxy-2,4-pentadienoate + CO2 (R02602, EC 4.1.1.77). Catalysed by 2-oxo-3-hexenedioate decarboxylase: Aaci_1618.
